EMBL GEMs Nocardiopsis dassonvillei subsp dassonvillei DSM 43111: Exchange and demand reactions
Organism: Nocardiopsis dassonvillei subsp dassonvillei DSM 43111
156 reactions.

Boundary reactions, extracellular space, both ways: D-Glucose; H2O; 2-Dehydro-D-gluconate; H+; 2-Phosphoglycolate; L-Leucine; 3 Hydroxyphenylacetic acid; 4-Hydroxybenzaldehyde; L-Alanine; Chloride; 5-Methylthio-D-ribose; Dextrin; Starch; L-Arabinose; L Arabinitol; 4-Aminobutanoate; Acetaldehyde; N-Acetyl-D-glucosamine; Choline; Phosphate; Acetyl-cystine-bimane; Ammonium; L-Malate; D-Alanyl-D-alanine; L-Asparagine; D-Alanine; L-Glutamine; Glycine; L-Threonine; L-Arginine; Allantoin; Cys-Gly; Maltose; Maltotriose; D Arabinose; Fe3+; L-Lysine; Ornithine; L-Aspartate; Arsenite; Arsenate; Potassium; L-Proline; Beta-Alanine; Cellobiose; Bimane; Benzyl alcohol; Benzoate; Calcium; Cellulose (n=4 repeating units); Citrate; Magnesium; Mn2+; Co2+; Zinc; Succinate; CO2; L-Carnitine; Cu2+; O2; L-Glutamate; Diacetyl; Decanoate (n-C10:0); 2-Dehydro-3-deoxy-D-gluconate; D-Lactate; Deoxyribose; D-Serine; 1-deoxy-D-xylulose; Celluose (n=500 repeating units, beta-1,4 glc); D-Galacturonate; Ethanolamine; Fe2+; Enterochelin; Fumarate; D-Galactose; Galactitol; Reduced glutathione; D-Gluconate; D Gluconate; D-Glucarate; D-Glucuronate; Beta-1,3/1,4-glucan (Barley, n=1500, Glc beta1->3,4 Glc); Beta-1,3/1,4-glucan (Barley, n=6, Glc beta1->3,4 Glc); Beta-1,3/1,4-glucan (Barley, n=4, Glc beta1->3,4 Glc); D-Glyceraldehyde; Glycine betaine; Glycolate; Glycogen; Glycerol; Guanine; Hydrogen sulfide; Protoheme; Hexanesulfonate; 4-Hydroxyphenylacetate; Hypoxanthine; Taurine; Isocitrate; L-Idonate; Myo-Inositol; Alpha L Arabinan; Lactose; L-Lactate; Laminaribiose; Laminarin (n=30 repeat units, beta -1,3 glc); D-Malate; Maltoheptaose; Maltotetraose; Mannobiose (beta-1,4); Mannotetraose; Two linked disacharide pentapeptide murein units (uncrosslinked, middle of chain); Two disacharide linked murein units, pentapeptide crosslinked tetrapeptide (A2pm->D-ala) (middle of chain); Two disacharide linked murein units, pentapeptide corsslinked tripeptide (A2pm->A2pm) (middle of chain); Three linked disacharide pentapeptide murein units (uncrosslinked, middle of chain); Three disacharide linked murein units (pentapeptide crosslinked tetrapeptide (A2pm->D-ala) tetrapeptide corsslinked tetrapeptide (A2pm->D-ala)) (middle of chain); Melibiose; L-Methionine; Undecaprenyl-diphospho-N-acetylmuramoyl-(N-acetylglucosamine)-L-ala-D-glu-meso-2,6-diaminopimeloyl-D-ala-D-ala; Undecaprenyl diphosphate; Nitrite; Nitrate; Nitric oxide; Oxaloacetate; Undecaprenyl diphosphate galactose-rhamnose-mannose-abequose-acetyl; Octanoate (n-C8:0); Orotate; Phenylacetic acid; Phthiocerol dimycocerosate A (Mtb); (R)-Pantothenate; Propionate (n-C3:0); L-Prolinylglycine; Putrescine; Sulfate; Urate; Raffinose; Ribitol; Spermidine; D-Ribose; L-Rhamnose; Salmochelin-S4; D-Sorbitol; Shikimate; Sulfur; L-tartrate; Trehalose; Uracil; Xanthine; Xylan (12 backbone units, 3 glcur side chain); Xylan (4 backbone units, 1 glcur side chain); Xylan (8 backbone units, 2 glcur side chain); Xylotriose.

Boundary reactions, extracellular space, both ways: D-Xylose; Xylobiose.

Boundary reactions, cytosol, leaves the system: 4-Hydroxy-benzyl alcohol; 5'-deoxyribose; Lipoate (protein bound); Siroheme.